A KEGG organism pathway
Organism: Dipodomys ordii (Ord's kangaroo rat) (Eukaryotes > Animals > Mammals > Rodents)
Genes are placed on KEGG's reference pathway by orthology. The organism may not use every step.

## Interactions and regulation (reference wiring, genes placed by orthology)
Key: -> activation, -| inhibition, => induced expression, =| repressed expression, --- binding, -+- dissociation, ..> indirect effect, -/- lost interaction, ... state change.
Egf -> Egfr
Egfr -> Plcg1/Plcg2; Stat5a/Stat5b; Crk/Crkl; Shc1 group (Shc1, Shc2, Shc3, Shc4) (phosphorylation)
Egfr -> Src; Grb2
Plcg1/Plcg2 is linked to Camk2d group (Camk2d, Camk2a, Camk2g, Camk2b) via D-myo-Inositol 1,4,5-trisphosphate
Plcg1/Plcg2 is linked to Prkca/Prkcb/Prkcg via Diacylglycerol
Src -> Ptk2 (phosphorylation)
Crk/Crkl -> Abl1/Abl2
Shc1 group -> Grb2
Grb2 -> Sos2/Sos1
Sos2/Sos1 -> Hras/Kras/Nras
Hras/Kras/Nras -> Braf/Raf1/Araf
Braf/Raf1/Araf -> Map2k1/Map2k2 (phosphorylation)
Map2k1/Map2k2 -> Mapk3/Mapk1 (phosphorylation)
Mapk3/Mapk1 -> Myc; Elk1 (phosphorylation)
Grb2 -> Gab1
Gab1 -> Pik3cd group (Pik3cd, Pik3cb, Pik3ca, Pik3r1, Pik3r3, 106000559 [PIK3CA_B_D])
Pik3cd group is linked to Akt1/Akt3/Akt2 via Phosphatidylinositol-3,4,5-trisphosphate
Akt1/Akt3/Akt2 -> Mtor (phosphorylation)
Akt1/Akt3/Akt2 -| Bad; Gsk3b; Cdkn1b; Cdkn1a (phosphorylation)
Mtor -> Rps6kb1/Rps6kb2/106001479 [RPS6KB] (phosphorylation)
Mtor -| Eif4ebp1 (phosphorylation)
Egfr -> Plcg1/Plcg2; Cbl/Cblb; Stat5a/Stat5b; Crk/Crkl (phosphorylation)
Egfr -> Src; Grb2
Egfr ..> Nck1/Nck2
Nck1/Nck2 -> Pak1 group (Pak1, Pak2, Pak3, Pak4, Pak5, Pak6)
Pak1 group ..> Map2k4/Map2k7
Map2k4/Map2k7 -> Mapk10/Mapk9/Mapk8 (phosphorylation)
Mapk10/Mapk9/Mapk8 -> Elk1 (phosphorylation)
Tgfa -> Egfr
Areg -> Egfr
Btc -> Egfr; Erbb4
Erbb4 -> Shc1 group (phosphorylation)
Erbb4 -> Grb2; Pik3cd group
Erbb4 -> Stat5a/Stat5b (phosphorylation)
Hbegf -> Egfr; Erbb4
Ereg -> Egfr; Erbb4
Erbb2 -> Shc1 group (phosphorylation)
Erbb2 -> Grb2
Nrg1 -> Erbb3; Erbb4
Erbb3 -> Pik3cd group
Nrg2 -> Erbb3; Erbb4
the complex of Erbb3 + Erbb2 -> Shc1 group (phosphorylation)
the complex of Erbb3 + Erbb2 -> Grb2
Nrg3 -> Erbb4
Nrg4 -> Erbb4
the complex of Erbb4 + Erbb2 -> Shc1 group (phosphorylation)
the complex of Erbb4 + Erbb2 -> Grb2; Pik3cd group

## Genes
Pik3cd (105999080): phosphatidylinositol 4,5-bisphosphate 3-kinase catalytic subunit delta isoform isoform X1 [K00922; EC 2.7.1.153]
Pik3cb (105999614): phosphatidylinositol 4,5-bisphosphate 3-kinase catalytic subunit beta isoform [K00922; EC 2.7.1.153]
106000559: phosphatidylinositol 4,5-bisphosphate 3-kinase catalytic subunit delta isoform-like isoform X1 [K00922; EC 2.7.1.153]
Pik3ca (106001473): phosphatidylinositol 4,5-bisphosphate 3-kinase catalytic subunit alpha isoform isoform X1 [K00922; EC 2.7.1.153]
Plcg1 (105981663): 1-phosphatidylinositol 4,5-bisphosphate phosphodiesterase gamma-1 [K01116; EC 3.1.4.11]
Bad (105989249): bcl2-associated agonist of cell death isoform X1 [K02158]
Pik3r1 (105985370): phosphatidylinositol 3-kinase regulatory subunit alpha isoform X1 [K02649]
Pik3r3 (105986178): phosphatidylinositol 3-kinase regulatory subunit gamma [K02649]
Prkca (106003156): protein kinase C alpha type [K02677; EC 2.7.11.13]
Hras (105998617): GTPase HRas isoform X1 [K02833]
Gsk3b (105987982): glycogen synthase kinase-3 beta isoform X1 [K03083; EC 2.7.11.26]
Sos2 (105982575): son of sevenless homolog 2 [K03099]
Sos1 (105986795): son of sevenless homolog 1 [K03099]
Egf (105991200): pro-epidermal growth factor [K04357]
Egfr (106000675): epidermal growth factor receptor [K04361; EC 2.7.10.1]
Grb2 (106003155): growth factor receptor-bound protein 2 [K04364]
Braf (105989470): serine/threonine-protein kinase B-raf [K04365; EC 2.7.11.1]
Raf1 (105981244): RAF proto-oncogene serine/threonine-protein kinase [K04366; EC 2.7.11.1]
Map2k1 (105981136): dual specificity mitogen-activated protein kinase kinase 1 [K04368; EC 2.7.12.2]
Map2k2 (105990471): dual specificity mitogen-activated protein kinase kinase 2 [K04369; EC 2.7.12.2]
Mapk3 (105981830): mitogen-activated protein kinase 3 [K04371; EC 2.7.11.24]
Mapk1 (105997225): mitogen-activated protein kinase 1 [K04371; EC 2.7.11.24]
Elk1 (106000305): ETS domain-containing protein Elk-1 [K04375]
Myc (105992358): myc proto-oncogene protein [K04377]
Pak1 (105984085): LOW QUALITY PROTEIN: serine/threonine-protein kinase PAK 1 [K04409; EC 2.7.11.1]
Pak2 (105987887): serine/threonine-protein kinase PAK 2 [K04410; EC 2.7.11.1]
Map2k4 (105983268): dual specificity mitogen-activated protein kinase kinase 4 [K04430; EC 2.7.12.2]
Map2k7 (105998779): dual specificity mitogen-activated protein kinase kinase 7 isoform X1 [K04431; EC 2.7.12.2]
Crk (105985676): adapter molecule crk [K04438]
Crkl (105997164): crk-like protein [K04438]
Mapk10 (105988509): mitogen-activated protein kinase 10 isoform X1 [K04440; EC 2.7.11.24]
Mapk9 (105996777): mitogen-activated protein kinase 9 isoform X1 [K04440; EC 2.7.11.24]
Mapk8 (105998906): mitogen-activated protein kinase 8 isoform X1 [K04440; EC 2.7.11.24]
Akt1 (105983045): RAC-alpha serine/threonine-protein kinase [K04456; EC 2.7.11.1]
Akt3 (105986533): RAC-gamma serine/threonine-protein kinase isoform X1 [K04456; EC 2.7.11.1]
Akt2 (105998099): RAC-beta serine/threonine-protein kinase [K04456; EC 2.7.11.1]
Camk2d (105991220): calcium/calmodulin-dependent protein kinase type II subunit delta isoform X1 [K04515; EC 2.7.11.17]
Camk2a (105992583): calcium/calmodulin-dependent protein kinase type II subunit alpha isoform X1 [K04515; EC 2.7.11.17]
Camk2g (105992642): calcium/calmodulin-dependent protein kinase type II subunit gamma [K04515; EC 2.7.11.17]
Camk2b (105998261): calcium/calmodulin-dependent protein kinase type II subunit beta [K04515; EC 2.7.11.17]
Rps6kb1 (105983479): ribosomal protein S6 kinase beta-1 isoform X1 [K04688; EC 2.7.11.1]
Rps6kb2 (105989224): ribosomal protein S6 kinase beta-2 [K04688; EC 2.7.11.1]
106001479: ribosomal protein S6 kinase beta-1 [K04688; EC 2.7.11.1]
Cbl (105980619): E3 ubiquitin-protein ligase CBL [K04707; EC 2.3.2.27]
Erbb2 (106003227): receptor tyrosine-protein kinase erbB-2 [K05083; EC 2.7.10.1]
Erbb3 (105989461): receptor tyrosine-protein kinase erbB-3 [K05084; EC 2.7.10.1]
Erbb4 (105982090): receptor tyrosine-protein kinase erbB-4 isoform X1 [K05085; EC 2.7.10.1]
Nrg1 (105993249): neuregulin 1 [K05455]
Nrg2 (105988639): neuregulin 2 [K05456]
Nrg3 (105997588): neuregulin 3 [K05457]
Nrg4 (105982369): neuregulin 4 [K05458]
Src (105981781): proto-oncogene tyrosine-protein kinase Src [K05704; EC 2.7.10.2]
Ptk2 (105992308): focal adhesion kinase 1 [K05725; EC 2.7.10.2]
Pak3 (105992790): serine/threonine-protein kinase PAK 3 isoform X1 [K05733; EC 2.7.11.1]
Pak4 (105993174): serine/threonine-protein kinase PAK 4 isoform X1 [K05734; EC 2.7.11.1]
Pak6 (105981149): serine/threonine-protein kinase PAK 6 [K05735; EC 2.7.11.1]
Pak5 (105981579): serine/threonine-protein kinase PAK 7 [K05736; EC 2.7.11.1]
Plcg2 (105982979): 1-phosphatidylinositol 4,5-bisphosphate phosphodiesterase gamma-2 [K05859; EC 3.1.4.11]
Shc1 (105984949): SHC-transforming protein 1 isoform X1 [K06279]
Abl1 (105989403): tyrosine-protein kinase ABL1 [K06619; EC 2.7.10.2]
Cdkn1b (105992216): cyclin-dependent kinase inhibitor 1B [K06624]
Cdkn1a (105995758): cyclin-dependent kinase inhibitor 1 [K06625]
Mtor (105997410): serine/threonine-protein kinase mTOR [K07203; EC 2.7.11.1]
Eif4ebp1 (105991823): eukaryotic translation initiation factor 4E-binding protein 1 [K07205]
Nck1 (105999620): NCK adaptor protein 1 [K07365]
Kras (105992272): GTPase KRas isoform X1 [K07827]
Nras (105991947): GTPase NRas [K07828]
Hbegf (105988669): heparin-binding EGF-like growth factor [K08523]
Tgfa (105990143): protransforming growth factor alpha [K08774]
Araf (106000303): serine/threonine-protein kinase A-Raf [K08845; EC 2.7.11.1]
Abl2 (105985112): Abelson tyrosine-protein kinase 2 [K08887; EC 2.7.10.2]
Gab1 (105995676): GRB2-associated-binding protein 1 [K09593]
Areg (105988546): amphiregulin [K09782]
Btc (105988452): betacellulin [K09783]
Ereg (105988547): proepiregulin [K09784]
Stat5a (106003240): signal transducer and activator of transcription 5A [K11223]
Stat5b (106002556): signal transducer and activator of transcription 5B [K11224]
Shc2 (105990314): SHC-transforming protein 2 [K17447]
Shc3 (105990929): SHC-transforming protein 3 [K17448]
Shc4 (105980977): SHC-transforming protein 4 [K17449]
Prkcb (105981822): protein kinase C beta type [K19662; EC 2.7.11.13]
Prkcg (105994311): protein kinase C gamma type isoform X1 [K19663; EC 2.7.11.13]
Nck2 (105999622): NCK adaptor protein 2 [K19862]
Cblb (105994912): E3 ubiquitin-protein ligase CBL-B isoform X1 [K22517; EC 2.3.2.27]

The pathway described above: ErbB signaling pathway - Dipodomys ordii (Ord's kangaroo rat)
KEGG pathway dord04012
Class: Environmental Information Processing > Signal transduction

The ErbB family of receptor tyrosine kinases (RTKs) couples binding of extracellular growth factor ligands to intracellular signaling pathways regulating diverse biologic responses, including proliferation, differentiation, cell motility, and survival. Ligand binding to the four closely related members of this RTK family -epidermal growth factor receptor (EGFR, also known as ErbB-1 or HER1), ErbB-2 (HER2), ErbB-3 (HER3), and ErbB-4 (HER4)-induces the formation of receptor homo- and heterodimers and the activation of the intrinsic kinase domain, resulting in phosphorylation on specific tyrosine residues (pY) within the cytoplasmic tail. Signaling effectors containing binding pockets for pY-containing peptides are recruited to activated receptors and induce the various signaling pathways. The Shc- and/or Grb2-activated mitogen-activated protein kinase (MAPK) pathway is a common target downstream of all ErbB receptors. Similarly, the phosphatidylinositol-3-kinase (PI-3K) pathway is directly or indirectly activated by most ErbBs. Several cytoplasmic docking proteins appear to be recruited by specific ErbB receptors and less exploited by others. These include the adaptors Crk, Nck, the phospholipase C gamma (PLCgamma), the intracellular tyrosine kinase Src, or the Cbl E3 ubiquitin protein ligase.
